Pyruvate metabolism in Borrelia hermsii HS1
Subsystem of EMBL GEMs Borrelia hermsii HS1, a genome-scale metabolic model of Borrelia hermsii HS1. It holds 4 reactions and 2 genes.
The model file names no subsystems; reactions are grouped by the subsystem or pathway that their identifiers have in BiGG, VMH, KEGG or MetaCyc, so a group may be only a fragment of its pathway.

- Acetate + ATP <=> Acetyl phosphate + ADP in the cytosol. Acetate kinase (EC 2.7.2.15), encoded by K9R62_RS08350.
- Acetyl-CoA + Phosphate <=> Acetyl phosphate + Coenzyme A in the cytosol. Phosphotransacetylase (EC 2.3.1.8), encoded by pta.
- L-Lactate <=> D-Lactate in the cytosol. Lactate racemase (EC 5.1.2.1), no gene assigned.
- Acetate + Succinyl-CoA <=> Acetyl-CoA + Succinate in the cytosol. Succinyl-CoA:acetate CoA transferase (EC 2.8.3.18), no gene assigned.

Genes: K9R62_RS08350, pta